A KEGG organism pathway
Organism: Petaurus breviceps papuanus (sugar glider) (Eukaryotes > Animals > Mammals > other Metatheria)
The steps and any description are KEGG's general ones. This genome's genes are matched to them by orthology.

Interactions and regulation (reference wiring, genes placed by orthology)
- AMFR activates the complex of 138144146 [RP-S27Ae] group (138144146 [RP-S27Ae], 138153247 [RP-S27Ae], 138162403 [RP-S27Ae], 138153178 [UBB_C]) + MFN1 group (MFN1, MFN2, RHOT1, RHOT2, FKBP8, TOMM70) by ubiquitination.
- SMURF2/SMURF1 activates the complex of 138144146 [RP-S27Ae] group + MFN1 group by ubiquitination.
- TRAF2 activates the complex of 138144146 [RP-S27Ae] group + MFN1 group by ubiquitination.
- The complex of PINK1 + TOMM40/138146334 [TOM40] + TOMM70 + TOMM20/TOMM20L + TOMM7 activates SIAH1/138142026 [SIAH1], ARIH1 and BECN1.
- The complex of PINK1 + TOMM40/138146334 [TOM40] + TOMM70 + TOMM20/TOMM20L + TOMM7 activates PRKN by phosphorylation.
- ARIH1 activates the complex of 138144146 [RP-S27Ae] group + MFN1 group by ubiquitination.
- SIAH1/138142026 [SIAH1] activates the complex of 138144146 [RP-S27Ae] group + MFN1 group by ubiquitination.
- PRKN activates the complex of 138144146 [RP-S27Ae] group + MFN1 group by ubiquitination.
- PRKN inhibits MFN2.
- PINK1 activates BCL2L1 by phosphorylation.
- BCL2L1 inhibits PGAM5.
- PGAM5 inhibits FUNDC1/138157575 [FUNDC1] by dephosphorylation.
- FUNDC1/138157575 [FUNDC1] binds GABARAPL2 group (GABARAPL2, GABARAPL1, GABARAP, MAP1LC3C, MAP1LC3A, MAP1LC3B, 138171004 [MAP1LC]).
- HUWE1 activates the complex of 138144146 [RP-S27Ae] group + MFN1 group by ubiquitination.
- MUL1 activates the complex of 138144146 [RP-S27Ae] group + MFN1 group by ubiquitination.
- TBK1 activates SQSTM1, CALCOCO2 and 138175843 [OPTN] by phosphorylation.
- CALCOCO2 binds GABARAPL2 group.
- SQSTM1 binds GABARAPL2 group.
- 138175843 [OPTN] binds GABARAPL2 group.
- USP8 activates PRKN.
- USP15 inhibits MFN1 group.
- MFN1 group binds TAX1BP1, SQSTM1, CALCOCO2, 138175843 [OPTN] and NBR1.
- TAX1BP1 binds GABARAPL2 group.
- NBR1 binds GABARAPL2 group.
- USP30 inhibits MFN1 group.
- CSNK2A1/CSNK2A2/CSNK2B inhibits FUNDC1/138157575 [FUNDC1] by phosphorylation.
- SRC inhibits FUNDC1/138157575 [FUNDC1] by phosphorylation.
- 138159228 [ULK1]/138176007 [ULK1] activates FUNDC1/138157575 [FUNDC1] and BNIP3 by phosphorylation.
- BNIP3 binds GABARAPL2 group.
- EIF2AK3 phosphorylates EIF2S1/138144995 [EIF2S1].
- EIF2S1/138144995 [EIF2S1] activates ATF4.
- ATF4 induces expression of PRKN.
- NRAS group (NRAS, MRAS, RRAS, RRAS2) indirectly activates HIF1A.
- HIF1A induces expression of BNIP3.
- E2F1 induces expression of BNIP3.
- RELA represses expression of BNIP3.
- FKBP8 binds GABARAPL2 group.
- MUL1 binds GABARAPL2 group.
- SAMM50 binds GABARAPL2 group.
- PHB2 binds GABARAPL2 group.
- NLRX1 binds GABARAPL2 group.
- MTX2/MTX1/MTX3 binds GABARAPL2 group.
- RABGEF1 activates RAB5A/RAB5B/RAB5C.
- The complex of MON1A/MON1B + CCZ1 activates RAB7A/RAB7B.
- PRKN indirectly activates MITF and TFE3.
- FIS1 activates TBC1D15/TBC1D17.
- TBC1D15/TBC1D17 activates RAB7A/RAB7B.

Genes
- 138144146: ubiquitin-ribosomal protein eS31 fusion protein-like [K02977]
- 138153247: ubiquitin-ribosomal protein eS31 fusion protein-like [K02977]
- 138162403: ubiquitin-ribosomal protein eS31 fusion protein-like [K02977]
- CSNK2A1 (138150433): (RefSeq) casein kinase II subunit alpha [K03097; EC 2.7.11.1]
- CSNK2A2 (138160821): (RefSeq) casein kinase II subunit alpha' isoform X1 [K03097; EC 2.7.11.1]
- CSNK2B (138149973): casein kinase II subunit beta [K03115]
- TRAF2 (138176711): TNF receptor-associated factor 2 [K03173; EC 2.3.2.27]
- 138144995: translation initiation factor 2 subunit 1 [K03237]
- EIF2S1 (138157005): translation initiation factor 2 subunit 1 [K03237]
- ATF4 (138173010): cyclic AMP-dependent transcription factor ATF-4 [K04374]
- MAPK8 (138145585): (RefSeq) mitogen-activated protein kinase 8 isoform X1 [K04440; EC 2.7.11.24]
- MAPK9 (138153422): (RefSeq) mitogen-activated protein kinase 9 isoform X1 [K04440; EC 2.7.11.24]
- MAPK10 (138165197): (RefSeq) mitogen-activated protein kinase 10 isoform X1 [K04440; EC 2.7.11.24]
- TP53 (138173979): tumor protein p53 [K04451]
- 138142026: E3 ubiquitin-protein ligase SIAH1 [K04506; EC 2.3.2.27]
- SIAH1 (138157085): E3 ubiquitin-protein ligase SIAH1 [K04506; EC 2.3.2.27]
- PRKN (138147802): parkin [K04556; EC 2.3.2.31]
- BCL2L1 (138150445): Bcl-2-like 1 (apoptosis regulator Bcl-X) [K04570]
- SMURF2 (138142892): E3 ubiquitin ligase SMURF1/2 [K04678; EC 2.3.2.26]
- SMURF1 (138158635): E3 ubiquitin ligase SMURF1/2 [K04678; EC 2.3.2.26]
- SP1 (138171648): transcription factor Sp1 [K04684]
- RELA (138144857): transcription factor p65 [K04735]
- TBK1 (138155514): (RefSeq) serine\/threonine-protein kinase TBK1 isoform X1 [K05410; EC 2.7.11.10]
- PINK1 (138154012): (RefSeq) serine\/threonine-protein kinase PINK1, mitochondrial [K05688; EC 2.7.11.1]
- SRC (138142500): (RefSeq) proto-oncogene tyrosine-protein kinase Src isoform X1 [K05704; EC 2.7.10.2]
- MFN2 (138154359): mitofusin 2 [K06030; EC 3.6.5.-]
- SAMM50 (138173037): outer membrane protein insertion porin family [K07277]
- NRAS (138162824): GTPase NRas [K07828]
- RRAS (138173332): Ras-related protein R-Ras [K07829]
- RRAS2 (138163708): Ras-related protein R-Ras2 [K07830]
- MRAS (138142837): Ras-related protein M-Ras [K07831]
- RHOT1 (138162580): mitochondrial Rho GTPase 1 [K07870; EC 3.6.5.-]
- RHOT2 (138177096): mitochondrial Rho GTPase 2 [K07871; EC 3.6.5.-]
- RAB5A (138161673): Ras-related protein Rab-5A [K07887]
- RAB5B (138154340): Ras-related protein Rab-5B [K07888]
- RAB5C (138145971): Ras-related protein Rab-5C [K07889]
- RAB7A (138157982): Ras-related protein Rab-7A [K07897; EC 3.6.5.2]
- RAB7B (138151185): Ras-related protein Rab-7B [K07898]
- HIF1A (138164334): hypoxia-inducible factor 1 alpha [K08268]
- BECN1 (138145936): beclin [K08334]
- GABARAPL2 (138160868): GABA(A) receptor-associated protein [K08341]
- GABARAPL1 (138171933): GABA(A) receptor-associated protein [K08341]
- GABARAP (138173951): GABA(A) receptor-associated protein [K08341]
- 138153178: ubiquitin B/C [K08770]
- EIF2AK3 (138171525): (RefSeq) eukaryotic translation initiation factor 2-alpha kinase 3 [K08860; EC 2.7.11.1]
- TFE3 (138177171): transcription factor E3 [K09105]
- FOXO3 (138152977): forkhead box protein O3 [K09408]
- MITF (138158132): microphthalmia-associated transcription factor [K09455]
- FKBP8 (138144682): FK506-binding protein 8 [K09574; EC 5.2.1.8]
- MAP1LC3C (138143218): microtubule-associated protein 1 light chain [K10435]
- MAP1LC3A (138153466): microtubule-associated protein 1 light chain [K10435]
- MAP1LC3B (138159339): microtubule-associated protein 1 light chain [K10435]
- 138171004: microtubule-associated protein 1 light chain [K10435]
- HUWE1 (138177207): E3 ubiquitin-protein ligase HUWE1 [K10592; EC 2.3.2.26]
- AMFR (138157018): E3 ubiquitin-protein ligase AMFR [K10636; EC 2.3.2.36]
- 138146334: mitochondrial import receptor subunit TOM40 [K11518]
- TOMM40 (138161909): mitochondrial import receptor subunit TOM40 [K11518]
- USP8 (138168984): ubiquitin carboxyl-terminal hydrolase 8 [K11839; EC 3.4.19.12]
- USP30 (138156296): ubiquitin carboxyl-terminal hydrolase 30 [K11851; EC 3.4.19.12]
- ARIH1 (138148531): ariadne-1 [K11968; EC 2.3.2.31]
- NLRX1 (138145032): NLR family member X1 [K12653]
- VCP (138161701): transitional endoplasmic reticulum ATPase [K13525]
- SQSTM1 (138153549): sequestosome 1 [K14381]
- BNIP3 (138172111): BCL2/adenovirus E1B 19 kDa protein-interacting protein 3 [K15464]
- PGAM5 (138163208): serine/threonine-protein phosphatase PGAM5 [K15637; EC 3.1.3.16]
- MUL1 (138154490): E3 ubiquitin-protein ligase MUL1 [K15688; EC 2.3.2.27]
- PHB2 (138171981): prohibitin 2 [K17081]
- E2F1 (138153570): transcription factor E2F1 [K17454]
- TOMM70 (138144039): mitochondrial import receptor subunit TOM70 [K17768]
- TOMM20 (138143610): mitochondrial import receptor subunit TOM20 [K17770]
- TOMM20L (138164199): mitochondrial import receptor subunit TOM20 [K17770]
- TOMM7 (138161796): mitochondrial import receptor subunit TOM7 [K17771]
- MTX2 (138146528): metaxin [K17776]
- MTX1 (138153814): metaxin [K17776]
- MTX3 (138167444): metaxin [K17776]
- ATG9B (138157932): autophagy-related protein 9 [K17907]
- ATG9A (138174304): autophagy-related protein 9 [K17907]
- FIS1 (138142207): mitochondrial fission 1 protein [K17969]
- FUNDC1 (138144443): FUN14 domain-containing protein 1 [K17986]
- 138157575: FUN14 domain-containing protein 1 [K17986]
- NBR1 (138145920): next to BRCA1 gene 1 protein [K17987]
- TBC1D17 (138173321): TBC1 domain family member 17 [K19945]
- 138175843: optineurin-like isoform X1 [K19946]
- RABGEF1 (138162420): Rab5 GDP/GTP exchange factor [K20131]
- TBC1D15 (138156575): TBC1 domain family member 15 [K20168]
- MON1A (138167075): vacuolar fusion protein MON1 [K20195]
- MON1B (138177142): vacuolar fusion protein MON1 [K20195]
- USP15 (138155404): ubiquitin carboxyl-terminal hydrolase 15 [K21343; EC 3.4.19.12]
- TAX1BP1 (138161751): Tax1-binding protein 1 [K21347]
- CALCOCO2 (138143142): calcium-binding and coiled-coil domain-containing protein 2 [K21348]
- MFN1 (138174465): mitofusin 1 [K21356; EC 3.6.5.-]
- 138159228: serine\/threonine-protein kinase ULK1-like isoform X1 [K21357; EC 2.7.11.1]
- 138176007: serine\/threonine-protein kinase ULK1-like isoform X4 [K21357; EC 2.7.11.1]
- CCZ1 (138158731): vacuolar fusion protein CCZ1, animal type [K27045]

This pathway is Mitophagy - animal - Petaurus breviceps papuanus (sugar glider).
KEGG pathway pbrv04137
Class: Cellular Processes > Transport and catabolism
